Pathway: RNA degradation - Brevundimonas bullata
KEGG pathway bbul03018
Organism: Brevundimonas bullata (Prokaryotes > Bacteria > Alphaproteobacteria > Brevundimonas)
Derived from the reference map by orthology, which does not show that the pathway is active here.
Class: Genetic Information Processing > Folding, sorting and degradation

The correct processing, quality control and turnover of cellular RNA molecules are critical to many aspects in the expression of genetic information. In eukaryotes, two major pathways of mRNA decay exist and both pathways are initiated by poly(A) shortening of the mRNA. In the 5' to 3' pathway, this is followed by decapping which then permits the 5' to 3' exonucleolytic degradation of transcripts. In the 3' to 5' pathway, the exosome, a large multisubunit complex, plays a key role. The exosome exists in archaeal cells, too. In bacteria, endoribonuclease E, a key enzyme involved in RNA decay and processing, organizes a protein complex called degradosome. RNase E or R interacts with the phosphate-dependent exoribonuclease polynucleotide phosphorylase, DEAD-box helicases, and additional factors in the RNA-degrading complex.

Genes
- U0030_14135: RNA pyrophosphohydrolase [K08311; EC 3.6.1.-]
- U0030_09365: Rne/Rng family ribonuclease [K08300; EC 3.1.26.12]
- eno (U0030_08420): (GenBank) phosphopyruvate hydratase [K01689; EC 4.2.1.11]
- pnp (U0030_16330): (GenBank) polyribonucleotide nucleotidyltransferase [K00962; EC 2.7.7.8]
- U0030_14925: DEAD/DEAH box helicase [K11927; EC 5.6.2.7]
- rnr (U0030_05125): (GenBank) ribonuclease R [K12573; EC 3.1.13.1]
- U0030_01445: DEAD/DEAH box helicase [K05592; EC 5.6.2.7]
- recQ (U0030_14645): (GenBank) DNA helicase RecQ [K03654; EC 5.6.2.4]
- rho (U0030_15685): (GenBank) transcription termination factor Rho [K03628]
- U0030_09520: ribonuclease J [K12574; EC 3.1.-.-]
- dnaK (U0030_16365): (GenBank) molecular chaperone DnaK [K04043]
- groL (U0030_15255): (GenBank) chaperonin GroEL [K04077; EC 5.6.1.7]
- hfq (U0030_08500): (GenBank) RNA chaperone Hfq [K03666]
- U0030_08585: RNA degradosome polyphosphate kinase [K00937; EC 2.7.4.1]
- ppk2 (U0030_11920): (GenBank) polyphosphate kinase 2 [K22468; EC 2.7.4.34]
- U0030_10335: CCA tRNA nucleotidyltransferase [K00970; EC 2.7.7.19]
